Glutamine biosynthesis in Tetrasphaera HKS02

Genome GCF_009707485.1 (Actinomycetota); 4 of 6 orthologous groups present.

- GdhA, Glutamate dehydrogenase (COG0334; EC 1.4.1.2;EC 1.4.1.4): GKE56_RS13860 (WP_230208984.1, 370 aa)
  L-glutamate + NAD(+) + H2O = 2-oxoglutarate + NH4(+) + NADH + H(+); L-glutamate + NADP(+) + H2O = 2-oxoglutarate + NH4(+) + NADPH + H(+)
- GlnA, Glutamine synthetase (COG0174; EC 6.3.1.2): GKE56_RS03085 (WP_154683308.1, 445 aa), GKE56_RS06690 (WP_154683873.1, 474 aa), GKE56_RS08280 (WP_154684137.1, 455 aa)
  L-glutamate + NH4(+) + ATP = L-glutamine + ADP + phosphate + H(+)
- GltB2, Glutamate synthase domain 2 (COG0069; EC 1.4.1.13): GKE56_RS15545 (WP_195908173.1, 539 aa)
  2 L-glutamate + NADP(+) = L-glutamine + 2-oxoglutarate + NADPH + H(+)
- GltD, NADPH-dependent glutamate synthase small chain (COG0493; EC 1.4.1.13): GKE56_RS03675 (WP_154683394.1, 484 aa)
  2 L-glutamate + NADP(+) = L-glutamine + 2-oxoglutarate + NADPH + H(+)
Not found in this genome: GltB1 (COG0067), GltB3 (COG0070)
